Aminoacyl-tRNA biosynthesis - Erwinia billingiae
KEGG pathway ebi00970
Organism: Erwinia billingiae (Prokaryotes > Bacteria > Enterobacteria > Erwinia)
The steps and any description are KEGG's general ones. This genome's genes are matched to them by orthology.
Class: Genetic Information Processing > Translation

[Reactions]
L-Tyrosine => L-Tyrosyl-tRNA(Tyr). ATP + L-Tyrosine + tRNA(Tyr) <=> AMP + Diphosphate + L-Tyrosyl-tRNA(Tyr) (R02918, EC 6.1.1.1). Catalysed by tyrosyl-tRNA synthetase: tyrS (EbC_19330).
L-Alanine => L-Alanyl-tRNA. ATP + L-Alanine + tRNA(Ala) <=> AMP + Diphosphate + L-Alanyl-tRNA (R03038, EC 6.1.1.7). Catalysed by alanyl-tRNA synthetase: alaS (EbC_34810).
L-Arginine => L-Arginyl-tRNA(Arg). ATP + L-Arginine + tRNA(Arg) <=> AMP + Diphosphate + L-Arginyl-tRNA(Arg) (R03646, EC 6.1.1.19). Catalysed by arginyl-tRNA synthetase: argS (EbC_25260).
L-Asparagine => L-Asparaginyl-tRNA(Asn). ATP + L-Asparagine + tRNA(Asn) <=> AMP + Diphosphate + L-Asparaginyl-tRNA(Asn) (R03648, EC 6.1.1.22). Catalysed by asparaginyl-tRNA synthetase: asnS (EbC_15220).
L-Asparaginyl-tRNA(Asn) => L-Aspartyl-tRNA(Asn). L-Asparaginyl-tRNA(Asn) + L-Glutamate + Orthophosphate + ADP <=> L-Aspartyl-tRNA(Asn) + L-Glutamine + ATP + H2O (R04212, EC 6.3.5.6). Catalysed by aspartyl-tRNA(Asn)/glutamyl-tRNA(Gln) amidotransferase subunit A: EbC_11470, EbC_35190, EbC_38860.
L-Cysteine => L-Cysteinyl-tRNA(Cys). ATP + L-Cysteine + tRNA(Cys) <=> AMP + Diphosphate + L-Cysteinyl-tRNA(Cys) (R03650, EC 6.1.1.16). Catalysed by cysteinyl-tRNA synthetase: cysS (EbC_11250).
L-Glutamine => Glutaminyl-tRNA. ATP + L-Glutamine + tRNA(Gln) <=> AMP + Diphosphate + Glutaminyl-tRNA (R03652, EC 6.1.1.18). Catalysed by glutaminyl-tRNA synthetase: glnS (EbC_12720).
Glutaminyl-tRNA => L-Glutamyl-tRNA(Gln). Glutaminyl-tRNA + L-Glutamate + Orthophosphate + ADP <=> L-Glutamyl-tRNA(Gln) + L-Glutamine + ATP + H2O (R03905, EC 6.3.5.7). Catalysed by aspartyl-tRNA(Asn)/glutamyl-tRNA(Gln) amidotransferase subunit A: EbC_11470, EbC_35190, EbC_38860.
Glycine => Glycyl-tRNA(Gly). ATP + Glycine + tRNA(Gly) <=> AMP + Diphosphate + Glycyl-tRNA(Gly) (R03654, EC 6.1.1.14). Catalysed by glycyl-tRNA synthetase alpha chain: glyQ (EbC_45070); glycyl-tRNA synthetase beta chain: glyS (EbC_45080).
L-Histidine => L-Histidyl-tRNA(His). ATP + L-Histidine + tRNA(His) <=> AMP + Diphosphate + L-Histidyl-tRNA(His) (R03655, EC 6.1.1.21). Catalysed by histidyl-tRNA synthetase: hisS (EbC_33750).
L-Isoleucine => L-Isoleucyl-tRNA(Ile). ATP + L-Isoleucine + tRNA(Ile) <=> AMP + Diphosphate + L-Isoleucyl-tRNA(Ile) (R03656, EC 6.1.1.5). Catalysed by isoleucyl-tRNA synthetase: ileS (EbC_06740).
L-Leucine => L-Leucyl-tRNA. ATP + L-Leucine + tRNA(Leu) <=> AMP + Diphosphate + L-Leucyl-tRNA (R03657, EC 6.1.1.4). Catalysed by leucyl-tRNA synthetase: leuS (EbC_12540).
L-Lysine => L-Lysyl-tRNA. ATP + L-Lysine + tRNA(Lys) <=> AMP + Diphosphate + L-Lysyl-tRNA (R03658, EC 6.1.1.6). Catalysed by lysyl-tRNA synthetase, class II: lysS (EbC_36240).
L-Methionine => L-Methionyl-tRNA. ATP + L-Methionine + tRNA(Met) <=> AMP + Diphosphate + L-Methionyl-tRNA (R03659, EC 6.1.1.10). Catalysed by methionyl-tRNA synthetase: metG (EbC_29740).
L-Methionyl-tRNA + 10-Formyltetrahydrofolate <=> Tetrahydrofolate + N-Formylmethionyl-tRNA (R03940, EC 2.1.2.9). Catalysed by methionyl-tRNA formyltransferase: fmt (EbC_40980).
L-Phenylalanine => L-Phenylalanyl-tRNA(Phe). ATP + L-Phenylalanine + tRNA(Phe) <=> AMP + Diphosphate + L-Phenylalanyl-tRNA(Phe) (R03660, EC 6.1.1.20). Catalysed by phenylalanyl-tRNA synthetase alpha chain: pheS (EbC_18850); phenylalanyl-tRNA synthetase beta chain: pheT (EbC_18860).
L-Proline => L-Prolyl-tRNA(Pro). ATP + L-Proline + tRNA(Pro) <=> AMP + Diphosphate + L-Prolyl-tRNA(Pro) (R03661, EC 6.1.1.15). Catalysed by prolyl-tRNA synthetase: proS (EbC_08330).
L-Serine => L-Seryl-tRNA(Ser). ATP + L-Serine + tRNA(Ser) <=> AMP + Diphosphate + L-Seryl-tRNA(Ser) (R03662, EC 6.1.1.11). Catalysed by seryl-tRNA synthetase: serS (EbC_14940).
L-Threonine => L-Threonyl-tRNA(Thr). ATP + L-Threonine + tRNA(Thr) <=> AMP + Diphosphate + L-Threonyl-tRNA(Thr) (R03663, EC 6.1.1.3). Catalysed by threonyl-tRNA synthetase: thrS (EbC_18800).
L-Tryptophan => L-Tryptophanyl-tRNA(Trp). ATP + L-Tryptophan + tRNA(Trp) <=> AMP + Diphosphate + L-Tryptophanyl-tRNA(Trp) (R03664, EC 6.1.1.2). Catalysed by tryptophanyl-tRNA synthetase: trpS (EbC_41840).
L-Valine => L-Valyl-tRNA(Val). ATP + L-Valine + tRNA(Val) <=> AMP + Diphosphate + L-Valyl-tRNA(Val) (R03665, EC 6.1.1.9). Catalysed by valyl-tRNA synthetase: valS (EbC_39690).
L-Aspartate => L-Aspartyl-tRNA(Asp). tRNA(Asp) + L-Aspartate + ATP <=> L-Aspartyl-tRNA(Asp) + Diphosphate + AMP (R05577, EC 6.1.1.12). Catalysed by aspartyl-tRNA synthetase: aspS (EbC_25130).
L-Glutamate => L-Glutamyl-tRNA(Glu). tRNA(Glu) + L-Glutamate + ATP <=> L-Glutamyl-tRNA(Glu) + Diphosphate + AMP (R05578, EC 6.1.1.17). Catalysed by glutamyl-tRNA synthetase: gltX (EbC_32650).
L-Serine => L-Seryl-tRNA(Sec). ATP + L-Serine + tRNA(Sec) <=> AMP + Diphosphate + L-Seryl-tRNA(Sec) (R08218, EC 6.1.1.11). Catalysed by seryl-tRNA synthetase: serS.
L-Seryl-tRNA(Sec) => L-Selenocysteinyl-tRNA(Sec). L-Seryl-tRNA(Sec) + Selenophosphoric acid <=> L-Selenocysteinyl-tRNA(Sec) + Orthophosphate (R08219, EC 2.9.1.1). Catalysed by L-seryl-tRNA(Ser) seleniumtransferase: EbC_04910, selA (EbC_45400).

[Other genes on the map]
tRNA-Ala (tRNA-Ala-3): tRNA-Ala [K14218]
tRNA-Ala (tRNA-Ala-4): tRNA-Ala [K14218]
tRNA-Ala (tRNA-Ala-1): tRNA-Ala [K14218]
tRNA-Ala (tRNA-Ala-5): tRNA-Ala [K14218]
tRNA-Ala (tRNA-Ala-2): tRNA-Ala [K14218]
tRNA-Arg (tRNA-Arg-1): tRNA-Arg [K14219]
tRNA-Arg (tRNA-Arg-2): tRNA-Arg [K14219]
tRNA-Arg (tRNA-Arg-3): tRNA-Arg [K14219]
tRNA-Arg (tRNA-Arg-4): tRNA-Arg [K14219]
tRNA-Arg (tRNA-Arg-7): tRNA-Arg [K14219]
tRNA-Arg (tRNA-Arg-6): tRNA-Arg [K14219]
tRNA-Arg (tRNA-Arg-5): tRNA-Arg [K14219]
tRNA-Asn (tRNA-Asn-1): tRNA-Asn [K14220]
tRNA-Asn (tRNA-Asn-3): tRNA-Asn [K14220]
tRNA-Asn (tRNA-Asn-2): tRNA-Asn [K14220]
tRNA-Asp (tRNA-Asp-1): tRNA-Asp [K14221]
tRNA-Asp (tRNA-Asp-2): tRNA-Asp [K14221]
tRNA-Asp (tRNA-Asp-3): tRNA-Asp [K14221]
tRNA-Cys: tRNA-Cys [K14222]
tRNA-Gln (tRNA-Gln-1): tRNA-Gln [K14223]
tRNA-Gln (tRNA-Gln-2): tRNA-Gln [K14223]
tRNA-Gln (tRNA-Gln-4): tRNA-Gln [K14223]
tRNA-Gln (tRNA-Gln-3): tRNA-Gln [K14223]
tRNA-Glu (tRNA-Glu-1): tRNA-Glu [K14224]
tRNA-Glu (tRNA-Glu-2): tRNA-Glu [K14224]
tRNA-Glu (tRNA-Glu-3): tRNA-Glu [K14224]
tRNA-Glu (tRNA-Glu-4): tRNA-Glu [K14224]
tRNA-Gly (tRNA-Gly-1): tRNA-Gly [K14225]
tRNA-Gly (tRNA-Gly-2): tRNA-Gly [K14225]
tRNA-Gly (tRNA-Gly-4): tRNA-Gly [K14225]
tRNA-Gly (tRNA-Gly-5): tRNA-Gly [K14225]
tRNA-Gly (tRNA-Gly-3): tRNA-Gly [K14225]
tRNA-His: tRNA-His [K14226]
tRNA-Ile (tRNA-Ile-1): tRNA-Ile [K14227]
tRNA-Ile (tRNA-Ile-2): tRNA-Ile [K14227]
tRNA-Ile (tRNA-Ile-3): tRNA-Ile [K14227]
tRNA-Leu (tRNA-Leu-8): tRNA-Leu [K14228]
tRNA-Leu (tRNA-Leu-7): tRNA-Leu [K14228]
tRNA-Leu (tRNA-Leu-5): tRNA-Leu [K14228]
tRNA-Leu (tRNA-Leu-1): tRNA-Leu [K14228]
tRNA-Leu (tRNA-Leu-3): tRNA-Leu [K14228]
tRNA-Leu (tRNA-Leu-2): tRNA-Leu [K14228]
tRNA-Leu (tRNA-Leu-4): tRNA-Leu [K14228]
tRNA-Leu (tRNA-Leu-6): tRNA-Leu [K14228]
tRNA-Lys (tRNA-Lys-1): tRNA-Lys [K14229]
tRNA-Lys (tRNA-Lys-2): tRNA-Lys [K14229]
tRNA-Lys (tRNA-Lys-3): tRNA-Lys [K14229]
tRNA-Lys (tRNA-Lys-4): tRNA-Lys [K14229]
tRNA-Met (tRNA-Met-1): tRNA-Met [K14230]
tRNA-Met (tRNA-Met-3): tRNA-Met [K14230]
tRNA-Met (tRNA-Met-2): tRNA-Met [K14230]
tRNA-Met (tRNA-Met-4): tRNA-Met [K14230]
tRNA-Met (tRNA-Met-5): tRNA-Met [K14230]
tRNA-Met (tRNA-Met-6): tRNA-Met [K14230]
tRNA-Met (tRNA-Met-7): tRNA-Met [K14230]
tRNA-Phe (tRNA-Phe-1): tRNA-Phe [K14231]
tRNA-Phe (tRNA-Phe-2): tRNA-Phe [K14231]
tRNA-Pro (tRNA-Pro-1): tRNA-Pro [K14232]
tRNA-Pro (tRNA-Pro-2): tRNA-Pro [K14232]
tRNA-Pro (tRNA-Pro-3): tRNA-Pro [K14232]
tRNA-Ser (tRNA-Ser-5): tRNA-Ser [K14233]
tRNA-Ser (tRNA-Ser-1): tRNA-Ser [K14233]
tRNA-Ser (tRNA-Ser-2): tRNA-Ser [K14233]
tRNA-Ser (tRNA-Ser-3): tRNA-Ser [K14233]
tRNA-Ser (tRNA-Ser-4): tRNA-Ser [K14233]
tRNA-Thr (tRNA-Thr-2): tRNA-Thr [K14234]
tRNA-Thr (tRNA-Thr-1): tRNA-Thr [K14234]
tRNA-Trp: tRNA-Trp [K14235]
tRNA-Tyr (tRNA-Tyr-1): tRNA-Tyr [K14236]
tRNA-Tyr (tRNA-Tyr-2): tRNA-Tyr [K14236]
tRNA-Val (tRNA-Val-4): tRNA-Val [K14237]
tRNA-Val (tRNA-Val-5): tRNA-Val [K14237]
tRNA-Val (tRNA-Val-6): tRNA-Val [K14237]
tRNA-Val (tRNA-Val-3): tRNA-Val [K14237]
tRNA-Val (tRNA-Val-1): tRNA-Val [K14237]
tRNA-Val (tRNA-Val-2): tRNA-Val [K14237]
tRNA-SeC(p) (tRNA-Sec): tRNA-Sec [K14238]
